Phylloquinone biosynthesis

Organism: Marchantia polymorpha
Source: Plant Reactome R-MPO-1119498; GO: phylloquinone biosynthetic process (GO:0042372)

Inferred computationally, by protein orthology, from the curated rice pathway; names of forms and residue numbers follow that pathway's proteins.

Parent pathway: Cofactor biosyntheses

Steps (the source gives no order):

Step 1: isochorismate synthase, plastid
Reaction: CRSM -> isochorismate
Location: plastid stroma
Catalyst: Mp1g19020, isochorismate synthase activity (EC 5.4.4.2)
Where:
  CRSM = chorismic acid
  isochorismate = isochorismic acid

Step 2: 4-(2'-carboxyphenyl)-4-oxobutyryl-CoA->coenzyme A+1,4-dihydroxy-2-naphthoate
Reaction: 4-(2'-carboxyphenyl)-4-oxobutyryl-CoA [cytoplasm] -> CoA-SH [plastid stroma] + 1,4-dihydroxy-2-naphthoate [plastid stroma]
Catalyst: Mp5g14540 [plastid stroma]
Where:
  CoA-SH = coenzyme A(4-)
  1,4-dihydroxy-2-naphthoate = 1,4-dihydroxy-2-naphthoic acid

Members (2): Mp1g19020, Mp5g14540